Vesicle trafficking > ER export trafficking > Coat protein II (COPII) coatomer machinery > coat protein complex
Triticum aestivum, MapMan bin assignment (PLAZA 5.0)

Identifier: 22.1.1.1
Parent bin: Vesicle trafficking > ER export trafficking > Coat protein II (COPII) coatomer machinery
Child terms with annotated genes: Vesicle trafficking > ER export trafficking > Coat protein II (COPII) coatomer machinery > coat protein complex > scaffolding component Sec13 (10); Vesicle trafficking > ER export trafficking > Coat protein II (COPII) coatomer machinery > coat protein complex > scaffolding component Sec31 (4); Vesicle trafficking > ER export trafficking > Coat protein II (COPII) coatomer machinery > coat protein complex > Sec23/24 cargo adaptor subcomplex (22)

Vesicle trafficking > ER export trafficking > Coat protein II (COPII) coatomer machinery > coat protein complex > scaffolding component Sec13 (10):
- LOC123046950 (protein transport protein SEC13 homolog B)
- LOC123054780 (protein transport protein SEC13 homolog B)
- LOC123077729 (protein transport protein SEC13 homolog B)
- LOC123105715 (protein transport protein SEC13 homolog B)
- LOC123105799 (protein transport protein SEC13 homolog B)
- LOC123114046 (protein transport protein SEC13 homolog B)
- LOC123180055 (protein transport protein SEC13 homolog B)
- LOC123187756 (protein transport protein SEC13 homolog B)
- LOC123190622 (protein transport protein SEC13 homolog B)
- TraesCS3B03G0388800

Vesicle trafficking > ER export trafficking > Coat protein II (COPII) coatomer machinery > coat protein complex > scaffolding component Sec31 (4):
- LOC123043900 (protein transport protein SEC31 homolog B)
- LOC123051762 (protein transport protein SEC31 homolog B)
- TraesCS4B03G0735800
- LOC123187674 (protein transport protein SEC31 homolog B)

Vesicle trafficking > ER export trafficking > Coat protein II (COPII) coatomer machinery > coat protein complex > Sec23/24 cargo adaptor subcomplex (22):
- LOC123091193 (protein transport protein SEC23)
- LOC123092109 (protein transport protein SEC23)
- LOC100682445 (protein transport protein Sec24-like At3g07100)
- LOC123086781 (protein transport protein SEC23)
- LOC123102750 (protein transport protein Sec24-like CEF)
- LOC123103989 (protein transport protein SEC23)
- LOC123112228 (protein transport protein SEC23)
- LOC123097138 (protein transport protein SEC23)
- LOC123043089 (protein transport protein Sec24-like At3g07100)
- LOC123110932 (protein transport protein Sec24-like CEF)
- LOC123119970 (protein transport protein Sec24-like CEF)
- LOC123122785 (protein transport protein sec23-1)
- LOC123137994 (protein transport protein SEC23)
- LOC123091382 (protein transport protein Sec24-like CEF)
- LOC123096186 (protein transport protein SEC23)
- LOC123104979 (protein transport protein sec23-1)
- LOC123121745 (protein transport protein SEC23)
- LOC123113271 (protein transport protein sec23-1)
- LOC123096354 (protein transport protein Sec24-like CEF)
- LOC123186949 (protein transport protein Sec24-like At3g07100)
- LOC123086545 (protein transport protein Sec24-like CEF)
- LOC123086030 (protein transport protein SEC23)
